# Solute transport > carrier-mediated transport > ZIP family > metal cation transporter (ZIP13)

Organism: Brassica napus
Source: MapMan bin assignment (PLAZA 5.0)

Genes assigned to this bin (6):
- A03p36430
- A05p40120
- BNapus_Darmor_BZH_scaffold_167p00070
- C03p44040
- C03p44050
- C05p59200

Identifier: 24.2.11.2
Parent bin: Solute transport > carrier-mediated transport > ZIP family
